L-ascorbate biosynthesis via UDP-alpha-D-glucuronate pathway in Pterocles gutturalis

Class: Cofactor biosynthesis. Proteins placed by automatic annotation (unreviewed entries).

Sub-pathway: L-ascorbate from UDP-alpha-D-glucuronate
Step 4 of 4: L-gulonolactone oxidase (EC 1.1.3.8). Genes: N339_05652 (A0A093CKV7)
  L-gulono-1,4-lactone + O2 = L-ascorbate + H2O2 + H(+) [RHEA:32363]
